EMBL GEMs Sulfitobacter pontiacus DSM 10014: Transport, Inner Membrane
Organism: Sulfitobacter pontiacus DSM 10014
101 reactions and 70 genes.
The model file names no subsystems; reactions are grouped by the subsystem or pathway that their identifiers have in BiGG, VMH, KEGG or MetaCyc, so a group may be only a fragment of its pathway.

- 1,2-Diacyl-sn-glycerol (didodecanoyl, n-C12:0) [periplasm] => 1,2-Diacyl-sn-glycerol (didodecanoyl, n-C12:0) [cytosol]. 1,2 diacylglycerol transport via flipping (periplasm to cytoplasm, n-C12:0), no gene assigned.
- 1,2-Diacyl-sn-glycerol (ditetradecanoyl, n-C14:0) [periplasm] => 1,2-Diacyl-sn-glycerol (ditetradecanoyl, n-C14:0) [cytosol]. 1,2 diacylglycerol transport via flipping (periplasm to cytoplasm, n-C14:0), no gene assigned.
- 1,2-Diacyl-sn-glycerol (ditetradec-7-enoyl, n-C14:1) [periplasm] => 1,2-Diacyl-sn-glycerol (ditetradec-7-enoyl, n-C14:1) [cytosol]. 1,2 diacylglycerol transport via flipping (periplasm to cytoplasm, n-C14:1), no gene assigned.
- 1,2-Diacyl-sn-glycerol (dihexadecanoyl, n-C16:0) [periplasm] => 1,2-Diacyl-sn-glycerol (dihexadecanoyl, n-C16:0) [cytosol]. 1,2 diacylglycerol transport via flipping (periplasm to cytoplasm, n-C16:0), no gene assigned.
- 1,2-Diacyl-sn-glycerol (dihexadec-9-enoyl, n-C16:1) [periplasm] => 1,2-Diacyl-sn-glycerol (dihexadec-9-enoyl, n-C16:1) [cytosol]. 1,2 diacylglycerol transport via flipping (periplasm to cytoplasm, n-C16:1), no gene assigned.
- 1,2-Diacyl-sn-glycerol (dioctadec-11-enoyl, n-C18:1) [periplasm] => 1,2-Diacyl-sn-glycerol (dioctadec-11-enoyl, n-C18:1) [cytosol]. 1,2 diacylglycerol transport via flipping (periplasm to cytoplasm, n-C18:1), no gene assigned.
- 2-Acyl-sn-glycero-3-phosphoethanolamine (n-C12:0) [periplasm] => 2-Acyl-sn-glycero-3-phosphoethanolamine (n-C12:0) [cytosol]. 2-Acyl-sn-glycero-3-phosphoethanolamine (n-C12:0) transporter via facilitated diffusion (periplasm), no gene assigned.
- 2-Acyl-sn-glycero-3-phosphoethanolamine (n-C14:0) [periplasm] => 2-Acyl-sn-glycero-3-phosphoethanolamine (n-C14:0) [cytosol]. 2-Acyl-sn-glycero-3-phosphoethanolamine (n-C14:0) transporter via facilitated diffusion (periplasm), no gene assigned.
- 2-Acyl-sn-glycero-3-phosphoethanolamine (n-C14:1) [periplasm] => 2-Acyl-sn-glycero-3-phosphoethanolamine (n-C14:1) [cytosol]. 2-Acyl-sn-glycero-3-phosphoethanolamine (n-C14:1) transporter via facilitated diffusion (periplasm), no gene assigned.
- 2-Acyl-sn-glycero-3-phosphoethanolamine (n-C16:0) [periplasm] => 2-Acyl-sn-glycero-3-phosphoethanolamine (n-C16:0) [cytosol]. 2-Acyl-sn-glycero-3-phosphoethanolamine (n-C16:0) transporter via facilitated diffusion (periplasm), no gene assigned.
- 2-Acyl-sn-glycero-3-phosphoethanolamine (n-C18:0) [periplasm] => 2-Acyl-sn-glycero-3-phosphoethanolamine (n-C18:0) [cytosol]. 2-Acyl-sn-glycero-3-phosphoethanolamine (n-C18:0) transporter via facilitated diffusion (periplasm), no gene assigned.
- 2-Acyl-sn-glycero-3-phosphoethanolamine (n-C18:1) [periplasm] => 2-Acyl-sn-glycero-3-phosphoethanolamine (n-C18:1) [cytosol]. 2-Acyl-sn-glycero-3-phosphoethanolamine (n-C18:1) transporter via facilitated diffusion (periplasm), no gene assigned.
- 2-Acyl-sn-glycero-3-phosphoglycerol (n-C14:1) [periplasm] => 2-Acyl-sn-glycero-3-phosphoglycerol (n-C14:1) [cytosol]. 2-Acyl-sn-glycero-3-phosphoglycerol (n-C14:1) transporter via facilitated diffusion (periplasm), no gene assigned.
- H+ [periplasm] + 2-Dehydro-D-gluconate [periplasm] => H+ [cytosol] + 2-Dehydro-D-gluconate [cytosol]. 2DHGLCNkt tpp, no gene assigned.
- H+ [periplasm] + 4-Hydroxybenzaldehyde [periplasm] => H+ [cytosol] + 4-Hydroxybenzaldehyde [cytosol]. 4-hydroxybenzoaldehyde transport in via proton symport  (periplasm), no gene assigned.
- H+ [periplasm] + 4-Hydroxyphenylacetate [periplasm] => H+ [cytosol] + 4-Hydroxyphenylacetate [cytosol]. 4 hydroxyphenylacetate transport in via proton symport periplasm, encoded by AB1495_RS15450.
- ATP [cytosol] + H2O [cytosol] + D-Alanyl-D-alanine [periplasm] => ADP [cytosol] + D-Alanyl-D-alanine [cytosol] + H+ [cytosol] + Phosphate [cytosol]. D-alanyl-D-alanine (DalaDala) transport via ABC system (periplasm), encoded by (AB1495_RS11250 and AB1495_RS11245 and AB1495_RS13380 and AB1495_RS11225 and AB1495_RS11240) or (AB1495_RS11250 and AB1495_RS11245 and AB1495_RS11225 and AB1495_RS11235 and AB1495_RS11240).
- L-Arabinose [periplasm] + H+ [periplasm] <=> L-Arabinose [cytosol] + H+ [cytosol]. L-arabinose transport via proton symport (periplasm), encoded by AB1495_RS14550.
- Arsenite [cytosol] + Sodium [periplasm] => Sodium [cytosol] + Arsenite [periplasm]. Arsenite transporter via sodium antiport (periplasm), encoded by arsB.
- ATP [cytosol] + H2O [cytosol] + L-Aspartate [periplasm] => ADP [cytosol] + L-Aspartate [cytosol] + H+ [cytosol] + Phosphate [cytosol]. L-aspartate transport via ABC system (periplasm) (EC 3.6.3.21), encoded by AB1495_RS03255 and AB1495_RS03260 and AB1495_RS03265 and AB1495_RS03270.
- H+ [periplasm] + Benzaldehyde [periplasm] => H+ [cytosol] + Benzaldehyde [cytosol]. Benzaldehyde transport in via proton symport (periplasm), no gene assigned.
- ATP [cytosol] + H2O [cytosol] + Cys-Gly [periplasm] => ADP [cytosol] + Cys-Gly [cytosol] + H+ [cytosol] + Phosphate [cytosol]. L-Cysteinylglycine (Cys-Gly) transport via ABC system (periplasm), encoded by (AB1495_RS11250 and AB1495_RS11245 and AB1495_RS13380 and AB1495_RS11225 and AB1495_RS11240) or (AB1495_RS11250 and AB1495_RS11245 and AB1495_RS11225 and AB1495_RS11235 and AB1495_RS11240).
- ATP [cytosol] + H2O [cytosol] + Choline [periplasm] => ADP [cytosol] + Choline [cytosol] + H+ [cytosol] + Phosphate [cytosol]. Choline transport via ABC system (periplasm), encoded by osmF and AB1495_RS12770 and AB1495_RS12765 and AB1495_RS12760.
- Choline [periplasm] + H+ [periplasm] => Choline [cytosol] + H+ [cytosol]. Choline transport via proton symport (periplasm), encoded by AB1495_RS02220 or AB1495_RS09195.
- CO2 [periplasm] <=> CO2 [cytosol]. CO2 transporter via diffusion (periplasm), spontaneous (no gene).
- D-Alanine [periplasm] + H+ [periplasm] => D-Alanine [cytosol] + H+ [cytosol]. D-alanine transport in via proton symport (periplasm), no gene assigned.
- H+ [periplasm] + D Arabinose [cytosol] => H+ [cytosol] + D Arabinose [periplasm]. D-arabinose transport via proton antiport (periplasm), encoded by AB1495_RS13300.
- H+ [periplasm] + 1-deoxy-D-xylulose [periplasm] => 1-deoxy-D-xylulose [cytosol] + H+ [cytosol]. 1-deoxy-d-xyluose transport, no gene assigned.
- Ethanol [periplasm] <=> Ethanol [cytosol]. Ethanol reversible transport via diffusion (periplasm), spontaneous (no gene).
- GTP [cytosol] + H2O [cytosol] + Fe2+ [periplasm] => Fe2+ [cytosol] + GDP [cytosol] + H+ [cytosol] + Phosphate [cytosol]. Iron (II) transport via ABC system (GTP) (periplasm), encoded by yihA.
- GTP [cytosol] + H2O [cytosol] + Fe3+ [periplasm] => Fe3+ [cytosol] + GDP [cytosol] + H+ [cytosol] + Phosphate [cytosol]. Iron (III) transport via ABC system (GTP) (periplasm), encoded by yihA.
- ATP [cytosol] + Enterochelin [cytosol] + H2O [cytosol] => ADP [cytosol] + H+ [cytosol] + Phosphate [cytosol] + Enterochelin [periplasm]. Enterochelin transport2 via ABC system periplasm, encoded by AB1495_RS10530.
- Formamide [cytosol] <=> Formamide [periplasm]. Formamide transport, no gene assigned.
- D-Gluconate [periplasm] + H+ [periplasm] <=> D-Gluconate [cytosol] + H+ [cytosol]. D-gluconate transport via proton symport, reversible (periplasm), no gene assigned.
- ATP [cytosol] + H2O [cytosol] + L-Glutamate [periplasm] => ADP [cytosol] + L-Glutamate [cytosol] + H+ [cytosol] + Phosphate [cytosol]. L-glutamate transport via ABC system (periplasm) (EC 3.6.3.21), encoded by AB1495_RS03255 and AB1495_RS03260 and AB1495_RS03265 and AB1495_RS03270.
- ATP [cytosol] + H2O [cytosol] + Glycine betaine [periplasm] => ADP [cytosol] + Glycine betaine [cytosol] + H+ [cytosol] + Phosphate [cytosol]. Glycine betaine transport via ABC system (periplasm), encoded by (WP_037962987.1 and AB1495_RS11260 and choW) or (osmF and AB1495_RS12770 and AB1495_RS12765 and AB1495_RS12760).
- Phosphate [cytosol] + Glycerol 3-phosphate [periplasm] => Glycerol 3-phosphate [cytosol] + Phosphate [periplasm]. Glycerol-3-phosphate : phosphate antiporter (periplasm), no gene assigned.
- Glycerol [cytosol] <=> Glycerol [periplasm]. Glycerol transport via channel (periplasm), spontaneous (no gene).
- ATP [cytosol] + H2O [cytosol] + Reduced glutathione [periplasm] => ADP [cytosol] + Reduced glutathione [cytosol] + H+ [cytosol] + Phosphate [cytosol]. Reduced glutathione via ABC system (periplasm), encoded by AB1495_RS16315 and AB1495_RS00590 and AB1495_RS05755 and AB1495_RS05810.
- H2O [periplasm] <=> H2O [cytosol]. H2O transport via diffusion (periplasm), spontaneous (no gene).
- Hydrogen sulfide [cytosol] => Hydrogen sulfide [periplasm]. H2s transport (periplasm), spontaneous (no gene).
- H+ [periplasm] + Hexanoate (n-C6:0) [periplasm] <=> H+ [cytosol] + Hexanoate (n-C6:0) [cytosol]. Hexanoate transport via proton symport, reversible (periplasm), no gene assigned.
- ATP [cytosol] + H2O [cytosol] + L-Histidine [periplasm] => ADP [cytosol] + H+ [cytosol] + L-Histidine [cytosol] + Phosphate [cytosol]. L-histidine transport via ABC system (periplasm) (EC 3.6.3.21), encoded by AB1495_RS03255 and AB1495_RS03260 and AB1495_RS03265 and AB1495_RS03270.
- ATP [cytosol] + H2O [cytosol] + L-Isoleucine [periplasm] => ADP [cytosol] + H+ [cytosol] + L-Isoleucine [cytosol] + Phosphate [cytosol]. L-isoleucine transport via ABC system (periplasm), encoded by (AB1495_RS03255 and AB1495_RS03260 and AB1495_RS03265 and AB1495_RS03270) or (AB1495_RS04415 and AB1495_RS04420 and WP_005850186.1 and AB1495_RS14110 and AB1495_RS16505) or (AB1495_RS04415 and AB1495_RS04420 and AB1495_RS14110 and AB1495_RS12080 and AB1495_RS16375).
- H+ [cytosol] + Indole [cytosol] => H+ [periplasm] + Indole [periplasm]. Indole transport via proton symport, irreversible (periplasm), encoded by AB1495_RS16585 or (AB1495_RS16580 and AB1495_RS16585) or (AB1495_RS01795 and AB1495_RS16580 and AB1495_RS16585).
- ATP [cytosol] + H2O [cytosol] + KDO(2)-lipid IV(A) [cytosol] => ADP [cytosol] + H+ [cytosol] + Phosphate [cytosol] + KDO(2)-lipid IV(A) [periplasm]. KDO(2)-lipid IV A transport via ABC system (periplasm), encoded by AB1495_RS01760 or AB1495_RS10470 or AB1495_RS06850.
- ATP [cytosol] + H2O [cytosol] + L-Leucine [periplasm] => ADP [cytosol] + H+ [cytosol] + L-Leucine [cytosol] + Phosphate [cytosol]. L-leucine transport via ABC system (periplasm), encoded by (AB1495_RS03255 and AB1495_RS03260 and AB1495_RS03265 and AB1495_RS03270) or (AB1495_RS04415 and AB1495_RS04420 and WP_005850186.1 and AB1495_RS14110 and AB1495_RS16505) or (AB1495_RS04415 and AB1495_RS04420 and AB1495_RS14110 and AB1495_RS12080 and AB1495_RS16375).
- L-Lysine [cytosol] + H+ [periplasm] => H+ [cytosol] + L-Lysine [periplasm]. L-lysine transport out via proton antiport (cytoplasm to periplasm), encoded by AB1495_RS10710 or AB1495_RS02980.
- Methanol [periplasm] <=> Methanol [cytosol]. Methanol reversible transport via diffusion (periplasm), spontaneous (no gene).
- ATP [cytosol] + H2O [cytosol] + L-Methionine [periplasm] => ADP [cytosol] + H+ [cytosol] + L-Methionine [cytosol] + Phosphate [cytosol]. L-methionine transport via ABC system (periplasm), encoded by (AB1495_RS10165 and AB1495_RS10170) or (AB1495_RS10165 and AB1495_RS10160 and AB1495_RS10170) or (AB1495_RS03255 and AB1495_RS03260 and AB1495_RS03265 and AB1495_RS03270).
- H+ [periplasm] + Nitrate [periplasm] => H+ [cytosol] + Nitrate [cytosol]. Nitrate transport in via proton symport (periplasm), no gene assigned.
- Formate [cytosol] + Oxalate [periplasm] <=> Oxalate [cytosol] + Formate [periplasm]. Oxalate:Formate antiporter (periplasm), no gene assigned.
- ATP [cytosol] + H2O [cytosol] + 1,2-didodecanoyl-sn-glycerol 3-phosphate [cytosol] => ADP [cytosol] + H+ [cytosol] + Phosphate [cytosol] + 1,2-didodecanoyl-sn-glycerol 3-phosphate [periplasm]. Phosphatidate transport via ABC system (n-C12:0, periplasm), encoded by AB1495_RS01760 or AB1495_RS10470 or AB1495_RS06850.
- ATP [cytosol] + H2O [cytosol] + 1,2-ditetradecanoyl-sn-glycerol 3-phosphate [cytosol] => ADP [cytosol] + H+ [cytosol] + Phosphate [cytosol] + 1,2-ditetradecanoyl-sn-glycerol 3-phosphate [periplasm]. Phosphatidate transport via ABC system (n-C14:0, periplasm), encoded by AB1495_RS01760 or AB1495_RS10470 or AB1495_RS06850.
- ATP [cytosol] + H2O [cytosol] + 1,2-ditetradec-7-enoyl-sn-glycerol 3-phosphate [cytosol] => ADP [cytosol] + H+ [cytosol] + Phosphate [cytosol] + 1,2-ditetradec-7-enoyl-sn-glycerol 3-phosphate [periplasm]. Phosphatidate transport via ABC system (n-C14:1, periplasm), encoded by AB1495_RS01760 or AB1495_RS10470 or AB1495_RS06850.
- ATP [cytosol] + H2O [cytosol] + 1,2-dihexadecanoyl-sn-glycerol 3-phosphate [cytosol] => ADP [cytosol] + H+ [cytosol] + Phosphate [cytosol] + 1,2-dihexadecanoyl-sn-glycerol 3-phosphate [periplasm]. Phosphatidate transport via ABC system (n-C16:0, periplasm), encoded by AB1495_RS01760 or AB1495_RS10470 or AB1495_RS06850.
- ATP [cytosol] + H2O [cytosol] + 1,2-dihexadec-9-enoyl-sn-glycerol 3-phosphate [cytosol] => ADP [cytosol] + H+ [cytosol] + Phosphate [cytosol] + 1,2-dihexadec-9-enoyl-sn-glycerol 3-phosphate [periplasm]. Phosphatidate transport via ABC system (n-C16:1, periplasm), encoded by AB1495_RS01760 or AB1495_RS10470 or AB1495_RS06850.
- ATP [cytosol] + H2O [cytosol] + 1,2-dioctadecanoyl-sn-glycerol 3-phosphate [cytosol] => ADP [cytosol] + H+ [cytosol] + Phosphate [cytosol] + 1,2-dioctadecanoyl-sn-glycerol 3-phosphate [periplasm]. Phosphatidate transport via ABC system (n-C18:0, periplasm), encoded by AB1495_RS01760 or AB1495_RS10470 or AB1495_RS06850.
- ATP [cytosol] + H2O [cytosol] + 1,2-dioctadec-11-enoyl-sn-glycerol 3-phosphate [cytosol] => ADP [cytosol] + H+ [cytosol] + Phosphate [cytosol] + 1,2-dioctadec-11-enoyl-sn-glycerol 3-phosphate [periplasm]. Phosphatidate transport via ABC system (n-C18:1, periplasm), encoded by AB1495_RS01760 or AB1495_RS10470 or AB1495_RS06850.
- ATP [cytosol] + H2O [cytosol] + Phosphatidylethanolamine (didodecanoyl, n-C12:0) [cytosol] => ADP [cytosol] + H+ [cytosol] + Phosphate [cytosol] + Phosphatidylethanolamine (didodecanoyl, n-C12:0) [periplasm]. Phosphatidylethanolamine transport via ABC system (n-C12:0, periplasm), encoded by AB1495_RS01760 or AB1495_RS10470 or AB1495_RS06850.
- ATP [cytosol] + H2O [cytosol] + Phosphatidylethanolamine (ditetradecanoyl, n-C14:0) [cytosol] => ADP [cytosol] + H+ [cytosol] + Phosphate [cytosol] + Phosphatidylethanolamine (ditetradecanoyl, n-C14:0) [periplasm]. Phosphatidylethanolamine transport via ABC system (n-C14:0, periplasm), encoded by AB1495_RS01760 or AB1495_RS10470 or AB1495_RS06850.
- ATP [cytosol] + H2O [cytosol] + Phosphatidylethanolamine (ditetradec-7-enoyl, n-C14:1) [cytosol] => ADP [cytosol] + H+ [cytosol] + Phosphate [cytosol] + Phosphatidylethanolamine (ditetradec-7-enoyl, n-C14:1) [periplasm]. Phosphatidylethanolamine transport via ABC system (n-C14:1, periplasm), encoded by AB1495_RS01760 or AB1495_RS10470 or AB1495_RS06850.
- ATP [cytosol] + H2O [cytosol] + Phosphatidylethanolamine (dihexadecanoyl, n-C16:0) [cytosol] => ADP [cytosol] + H+ [cytosol] + Phosphate [cytosol] + Phosphatidylethanolamine (dihexadecanoyl, n-C16:0) [periplasm]. Phosphatidylethanolamine transport via ABC system (n-C16:0, periplasm), encoded by AB1495_RS01760 or AB1495_RS10470 or AB1495_RS06850.
- ATP [cytosol] + H2O [cytosol] + Phosphatidylethanolamine (dihexadec-9enoyl, n-C16:1) [cytosol] => ADP [cytosol] + H+ [cytosol] + Phosphate [cytosol] + Phosphatidylethanolamine (dihexadec-9enoyl, n-C16:1) [periplasm]. Phosphatidylethanolamine transport via ABC system (n-C16:1, periplasm), encoded by AB1495_RS01760 or AB1495_RS10470 or AB1495_RS06850.
- ATP [cytosol] + H2O [cytosol] + Phosphatidylethanolamine (dioctadecanoyl, n-C18:0) [cytosol] => ADP [cytosol] + H+ [cytosol] + Phosphate [cytosol] + Phosphatidylethanolamine (dioctadecanoyl, n-C18:0) [periplasm]. Phosphatidylethanolamine transport via ABC system (n-C18:0, periplasm), encoded by AB1495_RS01760 or AB1495_RS10470 or AB1495_RS06850.
- ATP [cytosol] + H2O [cytosol] + Phosphatidylethanolamine (dioctadec-11-enoyl, n-C18:1) [cytosol] => ADP [cytosol] + H+ [cytosol] + Phosphate [cytosol] + Phosphatidylethanolamine (dioctadec-11-enoyl, n-C18:1) [periplasm]. Phosphatidylethanolamine transport via ABC system (n-C18:1, periplasm), encoded by AB1495_RS01760 or AB1495_RS10470 or AB1495_RS06850.
- ATP [cytosol] + H2O [cytosol] + Phosphatidylglycerol (didodecanoyl, n-C12:0) [cytosol] => ADP [cytosol] + H+ [cytosol] + Phosphate [cytosol] + Phosphatidylglycerol (didodecanoyl, n-C12:0) [periplasm]. Phosphatidylglycerol transport via ABC system (n-C12:0, periplasm), encoded by AB1495_RS01760 or AB1495_RS10470 or AB1495_RS06850.
- ATP [cytosol] + H2O [cytosol] + Phosphatidylglycerol (ditetradecanoyl, n-C14:0) [cytosol] => ADP [cytosol] + H+ [cytosol] + Phosphate [cytosol] + Phosphatidylglycerol (ditetradecanoyl, n-C14:0) [periplasm]. Phosphatidylglycerol transport via ABC system (n-C14:0, periplasm), encoded by AB1495_RS01760 or AB1495_RS10470 or AB1495_RS06850.
- ATP [cytosol] + H2O [cytosol] + Phosphatidylglycerol (ditetradec-7-enoyl, n-C14:1) [cytosol] => ADP [cytosol] + H+ [cytosol] + Phosphate [cytosol] + Phosphatidylglycerol (ditetradec-7-enoyl, n-C14:1) [periplasm]. Phosphatidylglycerol transport via ABC system (n-C14:1, periplasm), encoded by AB1495_RS01760 or AB1495_RS10470 or AB1495_RS06850.
- ATP [cytosol] + H2O [cytosol] + Phosphatidylglycerol (dihexadecanoyl, n-C16:0) [cytosol] => ADP [cytosol] + H+ [cytosol] + Phosphate [cytosol] + Phosphatidylglycerol (dihexadecanoyl, n-C16:0) [periplasm]. Phosphatidylglycerol transport via ABC system (n-C16:0, periplasm), encoded by AB1495_RS01760 or AB1495_RS10470 or AB1495_RS06850.
- ATP [cytosol] + H2O [cytosol] + Phosphatidylglycerol (dihexadec-9-enoyl, n-C16:1) [cytosol] => ADP [cytosol] + H+ [cytosol] + Phosphate [cytosol] + Phosphatidylglycerol (dihexadec-9-enoyl, n-C16:1) [periplasm]. Phosphatidylglycerol transport via ABC system (n-C16:1, periplasm), encoded by AB1495_RS01760 or AB1495_RS10470 or AB1495_RS06850.
- ATP [cytosol] + H2O [cytosol] + Phosphatidylglycerol (dioctadecanoyl, n-C18:0) [cytosol] => ADP [cytosol] + H+ [cytosol] + Phosphate [cytosol] + Phosphatidylglycerol (dioctadecanoyl, n-C18:0) [periplasm]. Phosphatidylglycerol transport via ABC system (n-C18:0, periplasm), encoded by AB1495_RS01760 or AB1495_RS10470 or AB1495_RS06850.
- ATP [cytosol] + H2O [cytosol] + Phosphatidylglycerol (dioctadec-11-enoyl, n-C18:1) [cytosol] => ADP [cytosol] + H+ [cytosol] + Phosphate [cytosol] + Phosphatidylglycerol (dioctadec-11-enoyl, n-C18:1) [periplasm]. Phosphatidylglycerol transport via ABC system (n-C18:1, periplasm), encoded by AB1495_RS01760 or AB1495_RS10470 or AB1495_RS06850.
- ATP [cytosol] + H2O [cytosol] + Phosphatidylglycerophosphate (didodecanoyl, n-C12:0) [cytosol] => ADP [cytosol] + H+ [cytosol] + Phosphate [cytosol] + Phosphatidylglycerophosphate (didodecanoyl, n-C12:0) [periplasm]. Phosphatidylglycerophosphate transport via ABC system (n-C12:0, periplasm), encoded by AB1495_RS01760 or AB1495_RS10470 or AB1495_RS06850.
- ATP [cytosol] + H2O [cytosol] + Phosphatidylglycerophosphate (ditetradecanoyl, n-C14:0) [cytosol] => ADP [cytosol] + H+ [cytosol] + Phosphate [cytosol] + Phosphatidylglycerophosphate (ditetradecanoyl, n-C14:0) [periplasm]. Phosphatidylglycerophosphate transport via ABC system (n-C14:0, periplasm), encoded by AB1495_RS01760 or AB1495_RS10470 or AB1495_RS06850.
- ATP [cytosol] + H2O [cytosol] + Phosphatidylglycerophosphate (ditetradec-7-enoyl, n-C14:1) [cytosol] => ADP [cytosol] + H+ [cytosol] + Phosphate [cytosol] + Phosphatidylglycerophosphate (ditetradec-7-enoyl, n-C14:1) [periplasm]. Phosphatidylglycerophosphate transport via ABC system (n-C14:1, periplasm), encoded by AB1495_RS01760 or AB1495_RS10470 or AB1495_RS06850.
- ATP [cytosol] + H2O [cytosol] + Phosphatidylglycerophosphate (dihexadecanoyl, n-C16:0) [cytosol] => ADP [cytosol] + H+ [cytosol] + Phosphate [cytosol] + Phosphatidylglycerophosphate (dihexadecanoyl, n-C16:0) [periplasm]. Phosphatidylglycerophosphate transport via ABC system (n-C16:0, periplasm), encoded by AB1495_RS01760 or AB1495_RS10470 or AB1495_RS06850.
- ATP [cytosol] + H2O [cytosol] + Phosphatidylglycerophosphate (dihexadec-9-enoyl, n-C16:1) [cytosol] => ADP [cytosol] + H+ [cytosol] + Phosphate [cytosol] + Phosphatidylglycerophosphate (dihexadec-9-enoyl, n-C16:1) [periplasm]. Phosphatidylglycerophosphate transport via ABC system (n-C16:1, periplasm), encoded by AB1495_RS01760 or AB1495_RS10470 or AB1495_RS06850.
- ATP [cytosol] + H2O [cytosol] + Phosphatidylglycerophosphate (dioctadecanoyl, n-C18:0) [cytosol] => ADP [cytosol] + H+ [cytosol] + Phosphate [cytosol] + Phosphatidylglycerophosphate (dioctadecanoyl, n-C18:0) [periplasm]. Phosphatidylglycerophosphate transport via ABC system (n-C18:0, periplasm), encoded by AB1495_RS01760 or AB1495_RS10470 or AB1495_RS06850.
- ATP [cytosol] + H2O [cytosol] + Phosphatidylglycerophosphate (dioctadec-11-enoyl, n-C18:1) [cytosol] => ADP [cytosol] + H+ [cytosol] + Phosphate [cytosol] + Phosphatidylglycerophosphate (dioctadec-11-enoyl, n-C18:1) [periplasm]. Phosphatidylglycerophosphate transport via ABC system (n-C18:1, periplasm), encoded by AB1495_RS01760 or AB1495_RS10470 or AB1495_RS06850.
- ATP [cytosol] + H2O [cytosol] + Protoheme [cytosol] => ADP [cytosol] + H+ [cytosol] + Phosphate [cytosol] + Protoheme [periplasm]. Protoheme transport via ABC system (periplasm) (EC 3.6.3.41), encoded by (yajC and tgt and secD) or (AB1495_RS11750 and ccmB and ccmA).
- Sodium [periplasm] + Propionate (n-C3:0) [periplasm] => Sodium [cytosol] + Propionate (n-C3:0) [cytosol]. Na+/Propionate symporter (periplasm), no gene assigned.
- ATP [cytosol] + H2O [cytosol] + L-Proline [periplasm] => ADP [cytosol] + H+ [cytosol] + Phosphate [cytosol] + L-Proline [cytosol]. L-proline transport via ABC system (periplasm), encoded by (WP_037962987.1 and AB1495_RS11260 and choW) or (AB1495_RS03255 and AB1495_RS03260 and AB1495_RS03265 and AB1495_RS03270).
- ATP [cytosol] + H2O [cytosol] + L-Prolinylglycine [periplasm] => ADP [cytosol] + H+ [cytosol] + Phosphate [cytosol] + L-Prolinylglycine [cytosol]. L-Prolinylglycine (Pro-Gly) transport via ABC system (periplasm), encoded by (AB1495_RS11250 and AB1495_RS11245 and AB1495_RS13380 and AB1495_RS11225 and AB1495_RS11240) or (AB1495_RS11250 and AB1495_RS11245 and AB1495_RS11225 and AB1495_RS11235 and AB1495_RS11240).
- ATP [cytosol] + H2O [cytosol] + Putrescine [periplasm] => ADP [cytosol] + H+ [cytosol] + Phosphate [cytosol] + Putrescine [cytosol]. Putrescine transport via ABC system (periplasm) (EC 3.6.3.31), encoded by AB1495_RS13900 or (AB1495_RS05335 and AB1495_RS05340 and AB1495_RS05345 and AB1495_RS05350) or (AB1495_RS05365 and AB1495_RS05380 and AB1495_RS05370 and AB1495_RS05375).
- ATP [cytosol] + H2O [cytosol] + D-Ribose [periplasm] => ADP [cytosol] + H+ [cytosol] + Phosphate [cytosol] + D-Ribose [cytosol]. D-ribose transport via ABC system (periplasm) (EC 3.6.3.17), encoded by AB1495_RS15910.
- ATP [cytosol] + H2O [cytosol] + Salmochelin-S4 [cytosol] => ADP [cytosol] + H+ [cytosol] + Phosphate [cytosol] + Salmochelin-S4 [periplasm]. Salmochelin S4 transport via ABC system periplasm, encoded by AB1495_RS10530.
- ATP [cytosol] + H2O [cytosol] + Spermidine [periplasm] => ADP [cytosol] + H+ [cytosol] + Phosphate [cytosol] + Spermidine [cytosol]. Spermidine transport via ABC system (periplasm) (EC 3.6.3.31), encoded by AB1495_RS05365 and AB1495_RS05380 and AB1495_RS05370 and AB1495_RS05375.
- D-tartrate [periplasm] <=> D-tartrate [cytosol]. D Tartrate facilitated transport periplasm, no gene assigned.
- ATP [cytosol] + H2O [cytosol] + Taurine [periplasm] => ADP [cytosol] + H+ [cytosol] + Phosphate [cytosol] + Taurine [cytosol]. Taurine transport via ABC system (periplasm) (EC 3.6.3.36), no gene assigned.
- H+ [periplasm] + L-Tryptophan [periplasm] <=> H+ [cytosol] + L-Tryptophan [cytosol]. L-tryptophan reversible transport via proton symport (periplasm), no gene assigned.
- H+ [periplasm] + 4-Hydroxybenzoate [periplasm] <=> 4-Hydroxybenzoate [cytosol] + H+ [cytosol]. UHBZ1t LPAREN pp RPAREN, no gene assigned.
- Urea [periplasm] <=> Urea [cytosol]. Urea transport via facilitate diffusion (periplasm), no gene assigned.
- ATP [cytosol] + H2O [cytosol] + L-Valine [periplasm] => ADP [cytosol] + H+ [cytosol] + Phosphate [cytosol] + L-Valine [cytosol]. L-valine transport via ABC system (periplasm), encoded by (AB1495_RS03255 and AB1495_RS03260 and AB1495_RS03265 and AB1495_RS03270) or (AB1495_RS04415 and AB1495_RS04420 and WP_005850186.1 and AB1495_RS14110 and AB1495_RS16505) or (AB1495_RS04415 and AB1495_RS04420 and AB1495_RS14110 and AB1495_RS12080 and AB1495_RS16375).
- ATP [cytosol] + H2O [cytosol] + D-Xylose [periplasm] => ADP [cytosol] + H+ [cytosol] + Phosphate [cytosol] + D-Xylose [cytosol]. D-xylose transport via ABC system (periplasm), encoded by (AB1495_RS05900 and xylF and AB1495_RS08250) or (AB1495_RS05900 and xylF and AB1495_RS15910).
- ATP [cytosol] + H2O [cytosol] + L-Arginine [periplasm] => ADP [cytosol] + L-Arginine [cytosol] + H+ [cytosol] + Phosphate [cytosol]. L-arginine transport via ABC system (periplasm) (EC 3.6.3.21), encoded by AB1495_RS03255 and AB1495_RS03260 and AB1495_RS03265 and AB1495_RS03270.
- L-Arginine [cytosol] + H+ [periplasm] => H+ [cytosol] + L-Arginine [periplasm]. L-arginine transport out via proton antiport (cytoplasm to periplasm), encoded by AB1495_RS10710.
- H+ [periplasm] + Arsenate [periplasm] <=> Arsenate [cytosol] + H+ [cytosol]. Arsenate reversible transport via symport (periplasm), no gene assigned.
- Arsenate [cytosol] + Sodium [periplasm] => Sodium [cytosol] + Arsenate [periplasm]. Arsenate transporter via sodium antiport (periplasm), encoded by arsB.
- ATP [cytosol] + H2O [cytosol] + L-Cysteine [periplasm] => ADP [cytosol] + L-Cysteine [cytosol] + H+ [cytosol] + Phosphate [cytosol]. L-cysteine uptake via ABC system (periplasm) (EC 3.6.3.21), encoded by AB1495_RS13870 and AB1495_RS13880 and AB1495_RS13875.
- L-Cysteine [cytosol] => L-Cysteine [periplasm]. L-cysteine export via facilitated transport, encoded by WP_074636102.1.

Genes: AB1495_RS15450, AB1495_RS11250, AB1495_RS11245, AB1495_RS13380, AB1495_RS11225, AB1495_RS11240, AB1495_RS11235, AB1495_RS14550, AB1495_RS03255, AB1495_RS03260, AB1495_RS03265, AB1495_RS03270, AB1495_RS10710, arsB, osmF, AB1495_RS12770, AB1495_RS12765, AB1495_RS12760, AB1495_RS02220, AB1495_RS09195, AB1495_RS13870, AB1495_RS13880, AB1495_RS13875, WP_074636102.1, AB1495_RS13300, yihA, AB1495_RS10530, WP_037962987.1, AB1495_RS11260, choW, AB1495_RS16315, AB1495_RS00590, AB1495_RS05755, AB1495_RS05810, AB1495_RS04415, AB1495_RS04420, WP_005850186.1, AB1495_RS14110, AB1495_RS16505, AB1495_RS12080, AB1495_RS16375, AB1495_RS16585, AB1495_RS16580, AB1495_RS01795, AB1495_RS01760, AB1495_RS10470, AB1495_RS06850, AB1495_RS02980, AB1495_RS10165, AB1495_RS10170, AB1495_RS10160, yajC, tgt, secD, AB1495_RS11750, ccmB, ccmA, AB1495_RS13900, AB1495_RS05335, AB1495_RS05340, AB1495_RS05345, AB1495_RS05350, AB1495_RS05365, AB1495_RS05380, AB1495_RS05370, AB1495_RS05375, AB1495_RS15910, AB1495_RS05900, xylF, AB1495_RS08250